Fatty acid biosynthesis in Tenebrio molitor

Class: Lipid metabolism. Proteins placed by automatic annotation (unreviewed entries).

Member: 3-hydroxyacyl-[acyl-carrier-protein] dehydratase (EC 4.2.1.59); 3-oxoacyl-[acyl-carrier-protein] reductase (EC 1.1.1.100); beta-ketoacyl-[acyl-carrier-protein] synthase I (EC 2.3.1.41); enoyl-[acyl-carrier-protein] reductase (NADPH, Re-specific) (EC 1.3.1.39); enoyl-[acyl-carrier-protein] reductase (EC 1.3.1.104); [acyl-carrier-protein] S-acetyltransferase (EC 2.3.1.38); oleoyl-[acyl-carrier-protein] hydrolase (EC 3.1.2.14). Genes: GEV33_008741 (A0A8J6HG64)
  a (3R)-hydroxyacyl-[ACP] = a (2E)-enoyl-[ACP] + H2O [RHEA:13097]
  (3R)-hydroxydecanoyl-[ACP] = (2E)-decenoyl-[ACP] + H2O [RHEA:41860]
  a (3R)-hydroxyacyl-[ACP] + NADP(+) = a 3-oxoacyl-[ACP] + NADPH + H(+) [RHEA:17397]
  a fatty acyl-[ACP] + malonyl-[ACP] + H(+) = a 3-oxoacyl-[ACP] + holo-[ACP] + CO2 [RHEA:22836]
  tetradecanoyl-[ACP] + malonyl-[ACP] + H(+) = 3-oxohexadecanoyl-[ACP] + holo-[ACP] + CO2 [RHEA:41900]
  decanoyl-[ACP] + malonyl-[ACP] + H(+) = 3-oxododecanoyl-[ACP] + holo-[ACP] + CO2 [RHEA:41868]
  dodecanoyl-[ACP] + malonyl-[ACP] + H(+) = 3-oxotetradecanoyl-[ACP] + holo-[ACP] + CO2 [RHEA:41884]
  hexanoyl-[ACP] + malonyl-[ACP] + H(+) = 3-oxooctanoyl-[ACP] + holo-[ACP] + CO2 [RHEA:41836]
  octanoyl-[ACP] + malonyl-[ACP] + H(+) = 3-oxodecanoyl-[ACP] + holo-[ACP] + CO2 [RHEA:41852]
  butanoyl-[ACP] + malonyl-[ACP] + H(+) = 3-oxohexanoyl-[ACP] + holo-[ACP] + CO2 [RHEA:41820]
  a 2,3-saturated acyl-[ACP] + NADP(+) = a (2E)-enoyl-[ACP] + NADPH + H(+) [RHEA:22564]
  (3R)-hydroxyhexadecanoyl-[ACP] = (2E)-hexadecenoyl-[ACP] + H2O [RHEA:41908]
  (3R)-hydroxytetradecanoyl-[ACP] = (2E)-tetradecenoyl-[ACP] + H2O [RHEA:41892]
  (3R)-hydroxyhexanoyl-[ACP] = (2E)-hexenoyl-[ACP] + H2O [RHEA:41828]
  3-oxodecanoyl-[ACP] + NADPH + H(+) = (3R)-hydroxydecanoyl-[ACP] + NADP(+) [RHEA:41856]
  (2E)-butenoyl-[ACP] + NADPH + H(+) = butanoyl-[ACP] + NADP(+) [RHEA:41812]
  3-oxooctanoyl-[ACP] + NADPH + H(+) = (3R)-hydroxyoctanoyl-[ACP] + NADP(+) [RHEA:41840]
  3-oxohexanoyl-[ACP] + NADPH + H(+) = (3R)-hydroxyhexanoyl-[ACP] + NADP(+) [RHEA:41824]
  hexadecanoyl-[ACP] + malonyl-[ACP] + H(+) = 3-oxooctadecanoyl-[ACP] + holo-[ACP] + CO2 [RHEA:41916]
  (3R)-hydroxydodecanoyl-[ACP] = (2E)-dodecenoyl-[ACP] + H2O [RHEA:41876]
  (3R)-hydroxybutanoyl-[ACP] = (2E)-butenoyl-[ACP] + H2O [RHEA:41808]
  3-oxobutanoyl-[ACP] + NADPH + H(+) = (3R)-hydroxybutanoyl-[ACP] + NADP(+) [RHEA:41804]
  (3R)-hydroxyoctanoyl-[ACP] = (2E)-octenoyl-[ACP] + H2O [RHEA:41844]
  3-oxohexadecanoyl-[ACP] + NADPH + H(+) = (3R)-hydroxyhexadecanoyl-[ACP] + NADP(+) [RHEA:41904]
  holo-[ACP] + acetyl-CoA = acetyl-[ACP] + CoA [RHEA:41788]
  3-oxooctadecanoyl-[ACP] + NADPH + H(+) = (3R)-hydroxyoctadecanoyl-[ACP] + NADP(+) [RHEA:41920]
  tetradecanoyl-[ACP] + H2O = tetradecanoate + holo-[ACP] + H(+) [RHEA:30123]
  (2E)-hexenoyl-[ACP] + NADPH + H(+) = hexanoyl-[ACP] + NADP(+) [RHEA:41832]
  (2E)-hexadecenoyl-[ACP] + NADPH + H(+) = hexadecanoyl-[ACP] + NADP(+) [RHEA:41912]
  acetyl-[ACP] + malonyl-[ACP] + H(+) = 3-oxobutanoyl-[ACP] + holo-[ACP] + CO2 [RHEA:41800]
  3-oxotetradecanoyl-[ACP] + NADPH + H(+) = (3R)-hydroxytetradecanoyl-[ACP] + NADP(+) [RHEA:41888]
  (2E)-decenoyl-[ACP] + NADPH + H(+) = decanoyl-[ACP] + NADP(+) [RHEA:41864]
  (2E)-dodecenoyl-[ACP] + NADPH + H(+) = dodecanoyl-[ACP] + NADP(+) [RHEA:41880]
  (2E)-octadecenoyl-[ACP] + NADPH + H(+) = octadecanoyl-[ACP] + NADP(+) [RHEA:41928]
  (2E)-octenoyl-[ACP] + NADPH + H(+) = octanoyl-[ACP] + NADP(+) [RHEA:41848]
  (3R)-hydroxyoctadecanoyl-[ACP] = (2E)-octadecenoyl-[ACP] + H2O [RHEA:41924]
  hexadecanoyl-[ACP] + H2O = hexadecanoate + holo-[ACP] + H(+) [RHEA:41932]
  (2E)-tetradecenoyl-[ACP] + NADPH + H(+) = tetradecanoyl-[ACP] + NADP(+) [RHEA:41896]
  3-oxododecanoyl-[ACP] + NADPH + H(+) = (3R)-hydroxydodecanoyl-[ACP] + NADP(+) [RHEA:41872]
Member: very-long-chain (3R)-3-hydroxyacyl-CoA dehydratase (EC 4.2.1.134). Genes: GEV33_013706 (A0A8J6H6R1)
  a very-long-chain (3R)-3-hydroxyacyl-CoA = a very-long-chain (2E)-enoyl-CoA + H2O [RHEA:45812]
Other members. Genes: GEV33_003360 (A0A8J6HT22), GEV33_008777 (A0A8J6L9U9), GEV33_002870 (A0A8J6LP17)
